Pathway: Glycolysis / Gluconeogenesis - Emticicia sp. 21SJ11W-3
KEGG pathway emz00010
Organism: Emticicia sp. 21SJ11W-3 (Prokaryotes > Bacteria > Bacteroidota > Emticicia)
Derived from the reference map by orthology, which does not show that the pathway is active here.
Class: Metabolism > Carbohydrate metabolism

Glycolysis (Embden-Meyerhof pathway), glucose => pyruvate (module M00001, complete in this genome)
1) alpha-D-Glucose => alpha-D-Glucose 6-phosphate. ATP + alpha-D-Glucose <=> ADP + alpha-D-Glucose 6-phosphate (R01786, EC 2.7.1.2). Catalysed by glucokinase: MB380_15840, MB380_16055, MB380_20440.
2) alpha-D-Glucose 6-phosphate <=> D-Fructose 6-phosphate (R13199, EC 5.3.1.9). Catalysed by glucose-6-phosphate isomerase: pgi (MB380_09925).
3) D-Fructose 6-phosphate => D-Fructose 1,6-bisphosphate. ATP + D-Fructose 6-phosphate <=> ADP + D-Fructose 1,6-bisphosphate (R00756, EC 2.7.1.11). Catalysed by 6-phosphofructokinase 1: pfkA (MB380_05535); 6-phosphofructokinase 2: MB380_16515.
4) D-Fructose 1,6-bisphosphate <=> Glycerone phosphate + D-Glyceraldehyde 3-phosphate (R01068, EC 4.1.2.13). Catalysed by fructose-bisphosphate aldolase, class II: MB380_07835, fbaA (MB380_21760).
5) Glycerone phosphate <=> D-Glyceraldehyde 3-phosphate. D-Glyceraldehyde 3-phosphate <=> Glycerone phosphate (R01015, EC 5.3.1.1). Catalysed by triosephosphate isomerase (TIM): tpiA (MB380_00320).
6) D-Glyceraldehyde 3-phosphate <=> 3-Phospho-D-glyceroyl phosphate. D-Glyceraldehyde 3-phosphate + Orthophosphate + NAD+ <=> 3-Phospho-D-glyceroyl phosphate + NADH + H+ (R01061, EC 1.2.1.12). Catalysed by glyceraldehyde 3-phosphate dehydrogenase (phosphorylating): gap (MB380_11400).
7) 3-Phospho-D-glyceroyl phosphate <=> 3-Phospho-D-glycerate. ATP + 3-Phospho-D-glycerate <=> ADP + 3-Phospho-D-glyceroyl phosphate (R01512, EC 2.7.2.3). Catalysed by phosphoglycerate kinase: MB380_04210.
8) 3-Phospho-D-glycerate <=> 2-Phospho-D-glycerate. 2-Phospho-D-glycerate <=> 3-Phospho-D-glycerate (R01518, EC 5.4.2.12). Catalysed by 2,3-bisphosphoglycerate-independent phosphoglycerate mutase: gpmI (MB380_07235).
9) 2-Phospho-D-glycerate <=> Phosphoenolpyruvate. 2-Phospho-D-glycerate <=> Phosphoenolpyruvate + H2O (R00658, EC 4.2.1.11). Catalysed by enolase 1/2/3: eno (MB380_08205).
10) Phosphoenolpyruvate => Pyruvate. ATP + Pyruvate <=> ADP + Phosphoenolpyruvate (R00200, EC 2.7.1.40). Catalysed by pyruvate kinase: pyk (MB380_21560).

Pyruvate oxidation, pyruvate => acetyl-CoA (module M00307, complete in this genome)
1) Pyruvate + Thiamin diphosphate => 2-(alpha-Hydroxyethyl)thiamine diphosphate. Pyruvate + Thiamin diphosphate <=> 2-(alpha-Hydroxyethyl)thiamine diphosphate + CO2 (R00014, EC 1.2.4.1). Catalysed by pyruvate dehydrogenase E1 component subunit alpha: pdhA (MB380_00135); pyruvate dehydrogenase E1 component subunit beta: MB380_18910.
2) 2-(alpha-Hydroxyethyl)thiamine diphosphate + Enzyme N6-(lipoyl)lysine <=> [Dihydrolipoyllysine-residue acetyltransferase] S-acetyldihydrolipoyllysine + Thiamin diphosphate (R03270, EC 1.2.4.1). Catalysed by pyruvate dehydrogenase E1 component subunit alpha: pdhA; pyruvate dehydrogenase E1 component subunit beta: MB380_18910.
3) [Dihydrolipoyllysine-residue acetyltransferase] S-acetyldihydrolipoyllysine <=> Acetyl-CoA + Enzyme N6-(dihydrolipoyl)lysine. Acetyl-CoA + Enzyme N6-(dihydrolipoyl)lysine <=> CoA + [Dihydrolipoyllysine-residue acetyltransferase] S-acetyldihydrolipoyllysine (R02569, EC 2.3.1.12). Catalysed by pyruvate dehydrogenase E2 component (dihydrolipoyllysine-residue acetyltransferase): MB380_10290.
Alternative to steps 1-3: Pyruvate => Acetyl-CoA. Pyruvate + CoA + NAD+ <=> Acetyl-CoA + CO2 + NADH + H+ (R00209, EC 1.2.1.104). Catalysed by pyruvate dehydrogenase E1 component subunit alpha: pdhA; pyruvate dehydrogenase E1 component subunit beta: MB380_18910; dihydrolipoyl dehydrogenase: lpdA (MB380_00575), lpdA (MB380_05195); pyruvate dehydrogenase E2 component (dihydrolipoyllysine-residue acetyltransferase): MB380_10290. Alternatively: 2 Reduced ferredoxin + Acetyl-CoA + CO2 + 2 H+ <=> 2 Oxidized ferredoxin + Pyruvate + CoA (R01196, EC 1.2.7.11). Catalysed by 2-oxoglutarate/2-oxoacid ferredoxin oxidoreductase subunit alpha: MB380_17500; 2-oxoglutarate/2-oxoacid ferredoxin oxidoreductase subunit beta: MB380_17505.
4) Enzyme N6-(dihydrolipoyl)lysine <=> Enzyme N6-(lipoyl)lysine. Enzyme N6-(dihydrolipoyl)lysine + NAD+ <=> Enzyme N6-(lipoyl)lysine + NADH + H+ (R07618, EC 1.8.1.4). Catalysed by dihydrolipoyl dehydrogenase: lpdA.

Further reactions
alpha-D-Glucose <=> beta-D-Glucose (R01602, EC 5.1.3.3). Catalysed by aldose 1-epimerase: MB380_02330, MB380_07970.
beta-D-Glucose => beta-D-Glucose 6-phosphate. ATP + beta-D-Glucose <=> ADP + beta-D-Glucose 6-phosphate (R01600, EC 2.7.1.2). Catalysed by glucokinase: MB380_15840, MB380_16055, MB380_20440.
alpha-D-Glucose 6-phosphate <=> beta-D-Glucose 6-phosphate (R02739, EC 5.3.1.9). Catalysed by glucose-6-phosphate isomerase: pgi.
alpha-D-Glucose 6-phosphate <=> beta-D-Fructose 6-phosphate (R02740, EC 5.3.1.9). Catalysed by glucose-6-phosphate isomerase: pgi.
D-Glyceraldehyde 3-phosphate => 3-Phospho-D-glycerate. D-Glyceraldehyde 3-phosphate + NADP+ + H2O <=> 3-Phospho-D-glycerate + NADPH + H+ (R01058, EC 1.2.1.9). Catalysed by glyceraldehyde-3-phosphate dehydrogenase (NADP+): MB380_21040.
Acetate => Acetyl-CoA. ATP + Acetate + CoA <=> AMP + Diphosphate + Acetyl-CoA (R00235, EC 6.2.1.1). Catalysed by acetyl-CoA synthetase: acs (MB380_08450).
Acetaldehyde <=> Acetate. Acetaldehyde + NAD+ + H2O <=> Acetate + NADH + H+ (R00710, EC 1.2.1.3). Catalysed by aldehyde dehydrogenase (NAD+): MB380_10605.
Acetaldehyde <=> Acetate. Acetaldehyde + NADP+ + H2O <=> Acetate + NADPH + H+ (R00711, EC 1.2.1.-). Catalysed by aldehyde dehydrogenase: MB380_02830.
Ethanol <=> Acetaldehyde. Ethanol + NADP+ <=> Acetaldehyde + NADPH + H+ (R00746, EC 1.1.1.2). Catalysed by alcohol dehydrogenase (NADP+): MB380_01795.
D-Glucose 1-phosphate => alpha-D-Glucose. D-Glucose 1-phosphate + H2O <=> alpha-D-Glucose + Orthophosphate (R00947, EC 3.1.3.10). Catalysed by glucose-1-phosphatase: MB380_08610.
D-Glucose 1-phosphate <=> alpha-D-Glucose 6-phosphate (R00959, EC 5.4.2.2). Catalysed by phosphoglucomutase: MB380_20820.

Modules complete in this genome
Glycolysis, core module involving three-carbon compounds (M00002)
Glycolysis (Embden-Meyerhof pathway), glucose => pyruvate (M00001)
Pyruvate oxidation, pyruvate => acetyl-CoA (M00307)
